Organism: Halorubrum lipolyticum DSM 21995. Proteins placed by automatic annotation (unreviewed entries).

Sub-pathway: (S)-malate from fumarate
Step 1 of 1: fumarate hydratase (EC 4.2.1.2). Genes: fumC (C469_13880, M0NMB9)
  (S)-malate = fumarate + H2O [RHEA:12460]

Sub-pathway: isocitrate from oxaloacetate
Step 1 of 2: citrate synthase (unknown stereospecificity) (EC 2.3.3.16); citrate (Si)-synthase (EC 2.3.3.1). Genes: C469_05160 (M0NXE7)
  oxaloacetate + acetyl-CoA + H2O = citrate + CoA + H(+) [RHEA:16845]

Sub-pathway: succinate from succinyl-CoA (ligase route)
Step 1 of 1: succinate--CoA ligase (ADP-forming) (EC 6.2.1.5); succinate--CoA ligase (GDP-forming) (EC 6.2.1.4). Genes: sucC (C469_13870, M0NJY9), sucD (C469_13865, M0NKD1)
  succinate + ATP + CoA = succinyl-CoA + ADP + phosphate [RHEA:17661]
  GTP + succinate + CoA = succinyl-CoA + GDP + phosphate [RHEA:22120]

Pathway: tricarboxylic acid cycle (carbohydrate metabolism) in Halorubrum lipolyticum DSM 21995.
